One subsystem of EMBL GEMs Cellvibrio mixtus subsp mixtus J3 8, a genome-scale metabolic model of Cellvibrio mixtus subsp mixtus J3 8: 5 reactions and 3 genes.
The model file names no subsystems; reactions are grouped by the subsystem or pathway that their identifiers have in BiGG, VMH, KEGG or MetaCyc, so a group may be only a fragment of its pathway.

1. Glucan hydrolysis by beta-1,4- and beta-1,3 glucosidase
   3 H2O + Beta-1,3/1,4-glucan (Barley, n=4, Glc beta1->3,4 Glc) → 4 D-Glucose  (cytosol)
   Genes: WP_052417392.1 or WP_052417467.1

2. Glucan hydrolysis by beta-1,4- and beta-1,3 glucosidase
   5 H2O + Beta-1,3/1,4-glucan (Barley, n=6, Glc beta1->3,4 Glc) → 6 D-Glucose  (cytosol)
   Genes: WP_052417392.1 or WP_052417467.1

3. Glucan hydrolysis by beta-1,4- and beta-1,3 glucosidase
   249 H2O + Beta-1,3/1,4-glucan (Barley, n=1500, Glc beta1->3,4 Glc) → 250 Beta-1,3/1,4-glucan (Barley, n=6, Glc beta1->3,4 Glc)  (extracellular space)
   Genes: WP_084128659.1

4. Glucan hydrolysis by beta-1,4- and beta-1,3 glucosidase
   309 H2O + Beta-1,3/1,4-glucan (Barley, n=1500, Glc beta1->3,4 Glc) → 180 Beta-1,3/1,4-glucan (Barley, n=4, Glc beta1->3,4 Glc) + 130 Beta-1,3/1,4-glucan (Barley, n=6, Glc beta1->3,4 Glc)  (extracellular space)
   Genes: WP_084128659.1

5. Glucan hydrolysis by beta-1,4- and beta-1,3 glucosidase
   374 H2O + Beta-1,3/1,4-glucan (Barley, n=1500, Glc beta1->3,4 Glc) → 375 Beta-1,3/1,4-glucan (Barley, n=4, Glc beta1->3,4 Glc)  (extracellular space)
   Genes: WP_084128659.1

Genes: WP_052417392.1, WP_052417467.1, WP_084128659.1

Subsystem: Glucan Metabolism